Organism: Caenorhabditis elegans

Inferred computationally, by protein orthology, from the curated human pathway; names of forms and residue numbers follow that pathway's proteins.

Steps, following the curated links (steps without a link are placed after those that make their inputs):

Reaction 1: Phosphorylation of MEK4 by MEKK1
Reaction: 2 ATP + MAP2K4 (mkk-4) -> 2 ADP + p-S257,T261-MAP2K4 (mkk-4)
Compartment: cytosol
Enzyme or catalyst: phospho-heri-1, protein serine/threonine kinase activity (EC 2.7.11.-)
Where:
  p-S257,T261-MAP2K4 (mkk-4): with O-phospho-L-serine at 257, O-phospho-L-threonine at 261
  phospho-heri-1: with O-phospho-L-threonine at 1400, O-phospho-L-threonine at 1412
Evidence (PubMed): 7997270, 7855889

Reaction 2: Phosphorylation of human JNKs by activated MKK4/MKK7
Reaction: 2 ATP + MAPK8,9,10 -> phosphorylated JNKs: MAPK8_MAPK9_MAPK10 + 2 ADP
Compartment: cytosol
Enzyme or catalyst: p-S257,T261-MAP2K4 (mkk-4), JUN kinase kinase activity (EC 2.7.12.2)
Where:
  MAPK8,9,10 = any of Homologues of MAPK8, MAPK9 (jnk-1), Homologues of MAPK10
  Homologues of MAPK8 = any of kgb-2, MAPK8 (kgb-1), MAPK8 (jnk-1), MAPK8 (C49C3.10), MAPK8 (Y51B9A.9)
  Homologues of MAPK10 = any of kgb-2, MAPK10 (kgb-1), MAPK10 (jnk-1), MAPK10 (C49C3.10), MAPK10 (Y51B9A.9)
  phosphorylated JNKs: MAPK8_MAPK9_MAPK10 = any of Homologues of p-T,Y-MAPK8, p-T183,Y185-MAPK9 (jnk-1), Homologues of p-T221,Y223-MAPK10
  Homologues of p-T,Y-MAPK8 = any of phospho-kgb-2 {O-phospho-L-threonine, O4'-phospho-L-tyrosine}, p-T,Y-MAPK8 (kgb-1), p-T,Y-MAPK8 (jnk-1), p-T,Y-MAPK8 (C49C3.10), p-T,Y-MAPK8 (Y51B9A.9)
  p-T,Y-MAPK8 (kgb-1): with O-phospho-L-threonine, O4'-phospho-L-tyrosine
  p-T,Y-MAPK8 (jnk-1): with O-phospho-L-threonine, O4'-phospho-L-tyrosine
  p-T,Y-MAPK8 (C49C3.10): with O-phospho-L-threonine, O4'-phospho-L-tyrosine
  p-T,Y-MAPK8 (Y51B9A.9): with O-phospho-L-threonine, O4'-phospho-L-tyrosine
  p-T183,Y185-MAPK9 (jnk-1): with O-phospho-L-threonine at 183, O4'-phospho-L-tyrosine at 185
  Homologues of p-T221,Y223-MAPK10 = any of phospho-kgb-2 {O-phospho-L-threonine at 221, O4'-phospho-L-tyrosine at 223}, p-T221,Y223-MAPK10 (kgb-1), p-T221,Y223-MAPK10 (jnk-1), p-T221,Y223-MAPK10 (C49C3.10), p-T221,Y223-MAPK10 (Y51B9A.9)
  p-T221,Y223-MAPK10 (kgb-1): with O-phospho-L-threonine at 221, O4'-phospho-L-tyrosine at 223
  p-T221,Y223-MAPK10 (jnk-1): with O-phospho-L-threonine at 221, O4'-phospho-L-tyrosine at 223
  p-T221,Y223-MAPK10 (C49C3.10): with O-phospho-L-threonine at 221, O4'-phospho-L-tyrosine at 223
  p-T221,Y223-MAPK10 (Y51B9A.9): with O-phospho-L-threonine at 221, O4'-phospho-L-tyrosine at 223
Evidence (PubMed): 16186825, 18713996, 9162092, 13130464, 17875933, 11062067
Next: step 3

Reaction 3: Activated human JNKs migrate to nucleoplasm
Reaction: phosphorylated JNKs: MAPK8_MAPK9_MAPK10 [cytosol] -> Phosphorylated JNKs: MAPK8, MAPK9, MAPK10 [nucleoplasm]
Where:
  Phosphorylated JNKs: MAPK8, MAPK9, MAPK10 = any of Homologues of p-T,Y-MAPK8, p-T183,Y185-MAPK9 (jnk-1), Homologues of p-T221,Y223-MAPK10
Evidence (PubMed): 9195981, 13130464, 12193592
Leads on, in another pathway, to: Phosphorylated MAPKs phosphorylate ATF-2

Reaction 4: c-FOS activation by phospho ERK1/2
Reaction: 4 ATP + Homologues of FOS -> 4 ADP + Homologues of p-T325,T331,S362,S374-FOS
Compartment: nucleoplasm
Enzyme or catalyst: p-T,Y MAPK dimers, protein serine/threonine kinase activity (EC 2.7.11.-)
Where:
  Homologues of FOS = any of fos-1, zip-11
  Homologues of p-T325,T331,S362,S374-FOS = any of phospho-fos-1, phospho-zip-11
  phospho-fos-1: with O-phospho-L-serine at 362, O-phospho-L-serine at 374, O-phospho-L-threonine at 325, O-phospho-L-threonine at 331
  phospho-zip-11: with O-phospho-L-serine at 362, O-phospho-L-serine at 374, O-phospho-L-threonine at 325, O-phospho-L-threonine at 331
  p-T,Y MAPK dimers = any of p-T202, Y204 MAPK3 dimer, p-Y185,Y187 MAPK1 dimer
  p-T202, Y204 MAPK3 dimer = complex of 2 p-T202,Y204-MAPK3 (mpk-1)
  p-T202,Y204-MAPK3 (mpk-1): with O-phospho-L-threonine at 202, O4'-phospho-L-tyrosine at 204
  p-Y185,Y187 MAPK1 dimer = complex of 2 p-T185,Y187-MAPK1 (mpk-1)
  p-T185,Y187-MAPK1 (mpk-1): with O-phospho-L-threonine at 185, O4'-phospho-L-tyrosine at 187
Evidence (PubMed): 12134156, 7588633
Follows, from another pathway: Phosphorylated MAPKs translocate into the nucleus

Genes (10): C49C3.10, Y51B9A.9, fos-1, heri-1, jnk-1, kgb-1, kgb-2, mkk-4, mpk-1, zip-11

Pathway: FCERI mediated MAPK activation
Reactome R-CEL-2871796

Part of: Fc epsilon receptor (FCERI) signaling

Evidence (PubMed): 16470226, 17420272, 19909365, 19290926, 17122878